Cardiac muscle contraction - Macaca nemestrina (pig-tailed macaque)
KEGG pathway mni04260
Organism: Macaca nemestrina (pig-tailed macaque) (Eukaryotes > Animals > Mammals > Primates)
Genes are placed on KEGG's reference pathway by orthology. The organism may not use every step.
Class: Organismal Systems > Circulatory system

Contraction of the heart is a complex process initiated by the electrical excitation of cardiac myocytes (excitation-contraction coupling, ECC). In cardiac myocytes, Ca2+ influx induced by activation of voltage-dependent L-type Ca channels (DHP receptors) upon membrane depolarization triggers the release of Ca2+ via Ca2+ release channels (ryanodine receptors) of sarcoplasmic reticulum (SR) through a Ca2+ -induced Ca release (CICR) mechanism. Ca2+ ions released via the CICR mechanism diffuse through the cytosolic space to contractile proteins to bind to troponinC resulting in the release of inhibition induced by troponinI. The Ca2+ binding to troponinC thereby triggers the sliding of thin and thick filaments, that is, the activation of a crossbridge and subsequent cardiac force development and/or cell shortening. Recovery occurs as Ca2+ is pumped out of the cell by the Na+/Ca2+ exchanger (NCX) or is returned to the sarcoplasmic reticulum (SR) by sarco(endo)plasmic Ca2+ -ATPase (SERCA) pumps on the non-junctional region of the SR.

Interactions and regulation (reference wiring, genes placed by orthology):
* The complex of TRDN + RYR2 binds CASQ2.
* TRDN binds HRC.
* HRC binds ATP2A3/ATP2A1/ATP2A2.
* Calcium cation binds TNNC1.
* TNNC1 binds TNNI3 and TNNT2.
* TNNI3 binds TNNT2.
* TNNI3 dissociates from ACTC1.
* TNNT2 binds TPM1 group (TPM1, TPM2, TPM3, TPM4).
* TPM1 group binds ACTC1.
* ACTC1 binds MYH7 group (MYH7, MYL2, MYL3, MYL4, 105499597 [MYH6_7]).
* Calcium cation dissociates from TNNC1.
* TNNI3 binds ACTC1.
* TNNT2 binds TNNC1.
* ACTC1 dissociates from MYH7 group.

Genes:
* SLC9A7 (105463697): sodium/hydrogen exchanger 7 isoform X1 [K12041]
* COX7B (105464285): cytochrome c oxidase subunit 7b [K02271]
* CACNG2 (105464512): voltage-dependent calcium channel gamma-2 subunit isoform X1 [K04867]
* SLC8A1 (105464900): sodium/calcium exchanger 1 isoform X1 [K05849]
* COX7A2L (105464914): cytochrome c oxidase subunit 7a [K02270]
* TRDN (105465538): triadin [K23449]
* UQCRQ (105467163): ubiquinol-cytochrome c reductase subunit 8 [K00418]
* COX8C (105467520): cytochrome c oxidase subunit 8 [K02273]
* ATP1B4 (105468413): protein ATP1B4 isoform X1 [K01540]
* CACNG5 (105469030): voltage-dependent calcium channel gamma-5 subunit isoform X1 [K04870]
* CACNG1 (105469032): voltage-dependent calcium channel gamma-1 subunit [K04866]
* CACNG4 (105469370): voltage-dependent calcium channel gamma-4 subunit [K04869]
* COX8A (105469497): cytochrome c oxidase subunit 8 [K02273]
* ATP1B3 (105469989): sodium/potassium-transporting ATPase subunit beta-3 isoform X1 [K01540]
* 105471304: cytochrome c oxidase subunit 7b [K02271]
* ATP2A3 (105472072): sarcoplasmic/endoplasmic reticulum calcium ATPase 3 isoform X1 [K05853; EC 7.2.2.10]
* CACNB1 (105472260): voltage-dependent L-type calcium channel subunit beta-1 isoform X1 [K04862]
* 105472894: cytochrome c oxidase subunit 5b [K02265]
* SLC8A3 (105472909): sodium/calcium exchanger 3 isoform X1 [K05849]
* ATP1B2 (105473682): sodium/potassium-transporting ATPase subunit beta-2 [K01540]
* 105473724: cytochrome c oxidase subunit 5a [K02264]
* 105473956: cytochrome c oxidase subunit 6b [K02267]
* RYR2 (105474624): ryanodine receptor 2 [K04962]
* COX7C (105475022): cytochrome c oxidase subunit 7c [K02272]
* CACNA2D1 (105475402): voltage-dependent calcium channel subunit alpha-2/delta-1 isoform X1 [K04858]
* COX6C (105476076): cytochrome c oxidase subunit 6c [K02268]
* UQCRB (105476105): ubiquinol-cytochrome c reductase subunit 7 [K00417]
* 105476209: cytochrome c oxidase subunit 4 [K02263]
* FXYD2 (105476427): sodium/potassium-transporting ATPase subunit gamma isoform X1 [K01538]
* 105478123: cytochrome c oxidase subunit 7c [K02272]
* SLC8A2 (105478608): sodium/calcium exchanger 2 isoform X2 [K05849]
* ATP1A1 (105479125): sodium/potassium-transporting ATPase subunit alpha-1 isoform X1 [K01539; EC 7.2.2.13]
* CASQ2 (105479135): calsequestrin-2 [K23445]
* COX7A2 (105479441): cytochrome c oxidase subunit 7a [K02270]
* MYL3 (105480374): myosin light chain 3 [K12749]
* UQCRC1 (105480413): cytochrome b-c1 complex subunit 1, mitochondrial [K00414]
* CACNA2D2 (105480493): voltage-dependent calcium channel subunit alpha-2/delta-2 isoform X1 [K04859]
* TNNC1 (105480547): troponin C, slow skeletal and cardiac muscles [K05865]
* CACNA1D (105480573): voltage-dependent L-type calcium channel subunit alpha-1D isoform X1 [K04851]
* CACNA2D3 (105480634): LOW QUALITY PROTEIN: voltage-dependent calcium channel subunit alpha-2/delta-3 [K04860]
* SLC9A6 (105481379): sodium/hydrogen exchanger 6 isoform X1 [K12041]
* ATP2A1 (105482864): LOW QUALITY PROTEIN: sarcoplasmic/endoplasmic reticulum calcium ATPase 1 [K05853; EC 7.2.2.10]
* COX6A2 (105482967): cytochrome c oxidase subunit 6a [K02266]
* MYL4 (105483065): myosin light chain 4 isoform X1 [K12750]
* CACNA1C (105484109): voltage-dependent L-type calcium channel subunit alpha-1C isoform X2 [K04850]
* CACNA2D4 (105484118): voltage-dependent calcium channel subunit alpha-2/delta-4 [K04861]
* CACNA1S (105484707): voltage-dependent L-type calcium channel subunit alpha-1S [K04857]
* TNNT2 (105484711): troponin T, cardiac muscle isoform X1 [K12045]
* UQCRC2 (105484999): cytochrome b-c1 complex subunit 2, mitochondrial [K00415]
* CACNG3 (105485030): voltage-dependent calcium channel gamma-3 subunit [K04868]
* TPM2 (105485734): tropomyosin beta chain isoform X3 [K10374]
* 105486029: ubiquinol-cytochrome c reductase subunit 10 [K00420]
* 105487134: ubiquinol-cytochrome c reductase subunit 6 [K00416]
* UQCR10 (105487255): ubiquinol-cytochrome c reductase subunit 9 [K00419]
* UQCRFS1 (105487652): cytochrome b-c1 complex subunit Rieske, mitochondrial isoform X1 [K00411; EC 7.1.1.8]
* COX7B2 (105487680): cytochrome c oxidase subunit 7b [K02271]
* COX6B2 (105488177): cytochrome c oxidase subunit 6b [K02267]
* 105488184: cytochrome c oxidase subunit 7c [K02272]
* CACNB2 (105488234): voltage-dependent L-type calcium channel subunit beta-2 isoform X1 [K04863]
* CYC1 (105488482): ubiquinol-cytochrome c reductase cytochrome c1 subunit [K00413]
* TPM1 (105488994): tropomyosin alpha-1 chain isoform X1 [K10373]
* COX5B (105490054): cytochrome c oxidase subunit 5b [K02265]
* COX5A (105490971): cytochrome c oxidase subunit 5a [K02264]
* CACNB4 (105492663): voltage-dependent L-type calcium channel subunit beta-4 isoform X1 [K04865]
* CACNB3 (105492898): voltage-dependent L-type calcium channel subunit beta-3 isoform X1 [K04864]
* ACTC1 (105492919): actin, alpha cardiac muscle 1 [K12314]
* ATP1B1 (105493025): sodium/potassium-transporting ATPase subunit beta-1 [K01540]
* MYL2 (105493412): myosin regulatory light chain 2, ventricular/cardiac muscle isoform [K10351]
* ATP2A2 (105493427): sarcoplasmic/endoplasmic reticulum calcium ATPase 2 isoform X1 [K05853; EC 7.2.2.10]
* TPM4 (105493839): tropomyosin alpha-4 chain isoform X1 [K10375]
* CACNA1F (105493928): voltage-dependent L-type calcium channel subunit alpha-1F isoform X2 [K04853]
* 105493947: cytochrome b-c1 complex subunit Rieske, mitochondrial-like [K00411; EC 7.1.1.8]
* SLC9A1 (105494527): LOW QUALITY PROTEIN: sodium/hydrogen exchanger 1 [K05742]
* COX6A1 (105494743): cytochrome c oxidase subunit 6a [K02266]
* UQCRH (105494962): ubiquinol-cytochrome c reductase subunit 6 [K00416]
* COX7A1 (105495477): cytochrome c oxidase subunit 7a [K02270]
* ATP1A3 (105495619): sodium/potassium-transporting ATPase subunit alpha-3 [K01539; EC 7.2.2.13]
* COX4I2 (105496160): cytochrome c oxidase subunit 4 [K02263]
* COX4I1 (105496797): cytochrome c oxidase subunit 4 [K02263]
* TNNI3 (105496973): troponin I, cardiac muscle [K12044]
* CACNG6 (105497020): voltage-dependent calcium channel gamma-6 subunit [K04871]
* HRC (105497216): sarcoplasmic reticulum histidine-rich calcium-binding protein isoform X1 [K23450]
* CACNG8 (105497324): LOW QUALITY PROTEIN: voltage-dependent calcium channel gamma-8 subunit [K04873]
* CACNG7 (105497325): voltage-dependent calcium channel gamma-7 subunit [K04872]
* TPM3 (105497962): tropomyosin alpha-3 chain isoform X1 [K09290]
* ATP1A2 (105498164): sodium/potassium-transporting ATPase subunit alpha-2 [K01539; EC 7.2.2.13]
* ATP1A4 (105498166): sodium/potassium-transporting ATPase subunit alpha-4 [K01539; EC 7.2.2.13]
* MYH7 (105499596): myosin-7 [K17751]
* 105499597: myosin-6 [K17751]
* TRDN (112422919): triadin isoform X1 [K23449]
* 112423181: cytochrome c oxidase subunit 7c [K02272]
* 112423470: cytochrome c oxidase subunit 7c [K02272]
* 112423489: cytochrome c oxidase subunit 7c [K02272]
* 112426783: cytochrome c oxidase subunit 7c [K02272]
* 112426926: cytochrome c oxidase subunit 7c [K02272]
* 112427042: cytochrome c oxidase subunit 7c [K02272]
* 112427459: cytochrome c oxidase subunit 6c [K02268]

Compounds on the reference map, across all species:
Calcium cation; H+; Potassium cation; Sodium cation

Related pathways:
* Calcium signaling pathway
